Organism: Triticum dicoccoides
Source: MapMan bin assignment (PLAZA 5.0)

Genes assigned to this bin (2):
- TRIDC2BG024800
- TRIDC2AG020870

MapMan bin: Protein modification > glycosylation > N-linked glycosylation > oligosaccharyl transferase (OST) complex > component OST4
Identifier: 18.1.1.5.4
Parent bin: Protein modification > glycosylation > N-linked glycosylation > oligosaccharyl transferase (OST) complex
